Pentose phosphate pathway in Paenibacillus oralis

Class: Carbohydrate degradation. Proteins placed by automatic annotation (unreviewed entries).

Sub-pathway: D-ribose 5-phosphate from D-ribulose 5-phosphate (non-oxidative stage)
Step 1 of 1: ribose-5-phosphate isomerase (EC 5.3.1.6). Genes: rpiA (EHV15_22030, A0A3P3U6U2)
  aldehydo-D-ribose 5-phosphate = D-ribulose 5-phosphate [RHEA:14657]

Sub-pathway: D-glyceraldehyde 3-phosphate and beta-D-fructose 6-phosphate from D-ribose 5-phosphate and D-xylulose 5-phosphate (non-oxidative stage)
Step 2 of 3: transaldolase (EC 2.2.1.2). Genes: fsa (EHV15_16795, A0A3P3U2S9)
  D-sedoheptulose 7-phosphate + D-glyceraldehyde 3-phosphate = D-erythrose 4-phosphate + beta-D-fructose 6-phosphate [RHEA:17053]

Sub-pathway: D-ribulose 5-phosphate from D-glucose 6-phosphate (oxidative stage)
Step 1 of 3: glucose-6-phosphate dehydrogenase (NADP(+)) (EC 1.1.1.49); glucose-6-phosphate dehydrogenase [NAD(P)(+)] (EC 1.1.1.363). Genes: zwf (EHV15_02320, A0A3P3TXG5), zwf (EHV15_16800, A0A3P3U232)
  D-glucose 6-phosphate + NADP(+) = 6-phospho-D-glucono-1,5-lactone + NADPH + H(+) [RHEA:15841]
Step 3 of 3: phosphogluconate dehydrogenase (NADP(+)-dependent, decarboxylating) (EC 1.1.1.44). Genes: gndA (EHV15_29435, A0A3P3U8J7)
  6-phospho-D-gluconate + NADP(+) = D-ribulose 5-phosphate + CO2 + NADPH [RHEA:10116]
